Aminoacyl-tRNA biosynthesis - Candidatus Vallotiella adelgis
KEGG pathway vcv00970
Organism: Candidatus Vallotiella adelgis (Prokaryotes > Bacteria > Betaproteobacteria > Vallotiella)
Genes are placed on KEGG's reference pathway by orthology. The organism may not use every step.
Class: Genetic Information Processing > Translation

Reactions:
L-Tyrosine => L-Tyrosyl-tRNA(Tyr). ATP + L-Tyrosine + tRNA(Tyr) <=> AMP + Diphosphate + L-Tyrosyl-tRNA(Tyr) (R02918, EC 6.1.1.1). Catalysed by tyrosyl-tRNA synthetase: tyrS (GJV44_00786).
L-Alanine => L-Alanyl-tRNA. ATP + L-Alanine + tRNA(Ala) <=> AMP + Diphosphate + L-Alanyl-tRNA (R03038, EC 6.1.1.7). Catalysed by alanyl-tRNA synthetase: alaS (GJV44_00237).
L-Arginine => L-Arginyl-tRNA(Arg). ATP + L-Arginine + tRNA(Arg) <=> AMP + Diphosphate + L-Arginyl-tRNA(Arg) (R03646, EC 6.1.1.19). Catalysed by arginyl-tRNA synthetase: argS (GJV44_00849).
L-Asparaginyl-tRNA(Asn) => L-Aspartyl-tRNA(Asn). L-Asparaginyl-tRNA(Asn) + L-Glutamate + Orthophosphate + ADP <=> L-Aspartyl-tRNA(Asn) + L-Glutamine + ATP + H2O (R04212, EC 6.3.5.6). Catalysed by aspartyl-tRNA(Asn)/glutamyl-tRNA(Gln) amidotransferase subunit A: gatA (GJV44_00892); aspartyl-tRNA(Asn)/glutamyl-tRNA(Gln) amidotransferase subunit B: gatB (GJV44_00891); aspartyl-tRNA(Asn)/glutamyl-tRNA(Gln) amidotransferase subunit C: gatC (GJV44_00893).
L-Cysteine => L-Cysteinyl-tRNA(Cys). ATP + L-Cysteine + tRNA(Cys) <=> AMP + Diphosphate + L-Cysteinyl-tRNA(Cys) (R03650, EC 6.1.1.16). Catalysed by cysteinyl-tRNA synthetase: cysS (GJV44_00566).
L-Glutamine => Glutaminyl-tRNA. ATP + L-Glutamine + tRNA(Gln) <=> AMP + Diphosphate + Glutaminyl-tRNA (R03652, EC 6.1.1.18). Catalysed by glutaminyl-tRNA synthetase: glnS (GJV44_00239).
Glutaminyl-tRNA => L-Glutamyl-tRNA(Gln). Glutaminyl-tRNA + L-Glutamate + Orthophosphate + ADP <=> L-Glutamyl-tRNA(Gln) + L-Glutamine + ATP + H2O (R03905, EC 6.3.5.7). Catalysed by aspartyl-tRNA(Asn)/glutamyl-tRNA(Gln) amidotransferase subunit A: gatA; aspartyl-tRNA(Asn)/glutamyl-tRNA(Gln) amidotransferase subunit B: gatB; aspartyl-tRNA(Asn)/glutamyl-tRNA(Gln) amidotransferase subunit C: gatC.
Glycine => Glycyl-tRNA(Gly). ATP + Glycine + tRNA(Gly) <=> AMP + Diphosphate + Glycyl-tRNA(Gly) (R03654, EC 6.1.1.14). Catalysed by glycyl-tRNA synthetase alpha chain: glyQ (GJV44_00774); glycyl-tRNA synthetase beta chain: glyS (GJV44_00775).
L-Histidine => L-Histidyl-tRNA(His). ATP + L-Histidine + tRNA(His) <=> AMP + Diphosphate + L-Histidyl-tRNA(His) (R03655, EC 6.1.1.21). Catalysed by histidyl-tRNA synthetase: hisS (GJV44_00175).
L-Isoleucine => L-Isoleucyl-tRNA(Ile). ATP + L-Isoleucine + tRNA(Ile) <=> AMP + Diphosphate + L-Isoleucyl-tRNA(Ile) (R03656, EC 6.1.1.5). Catalysed by isoleucyl-tRNA synthetase: ileS (GJV44_00378).
L-Leucine => L-Leucyl-tRNA. ATP + L-Leucine + tRNA(Leu) <=> AMP + Diphosphate + L-Leucyl-tRNA (R03657, EC 6.1.1.4). Catalysed by leucyl-tRNA synthetase: leuS (GJV44_00427).
L-Lysine => L-Lysyl-tRNA. ATP + L-Lysine + tRNA(Lys) <=> AMP + Diphosphate + L-Lysyl-tRNA (R03658, EC 6.1.1.6). Catalysed by lysyl-tRNA synthetase, class II: lysS (GJV44_00586).
L-Methionine => L-Methionyl-tRNA. ATP + L-Methionine + tRNA(Met) <=> AMP + Diphosphate + L-Methionyl-tRNA (R03659, EC 6.1.1.10). Catalysed by methionyl-tRNA synthetase: metG (GJV44_00350).
L-Methionyl-tRNA + 10-Formyltetrahydrofolate <=> Tetrahydrofolate + N-Formylmethionyl-tRNA (R03940, EC 2.1.2.9). Catalysed by methionyl-tRNA formyltransferase: fmt (GJV44_00906).
L-Phenylalanine => L-Phenylalanyl-tRNA(Phe). ATP + L-Phenylalanine + tRNA(Phe) <=> AMP + Diphosphate + L-Phenylalanyl-tRNA(Phe) (R03660, EC 6.1.1.20). Catalysed by phenylalanyl-tRNA synthetase alpha chain: pheS (GJV44_00205); phenylalanyl-tRNA synthetase beta chain: pheT (GJV44_00204).
L-Proline => L-Prolyl-tRNA(Pro). ATP + L-Proline + tRNA(Pro) <=> AMP + Diphosphate + L-Prolyl-tRNA(Pro) (R03661, EC 6.1.1.15). Catalysed by prolyl-tRNA synthetase: proS (GJV44_00450).
L-Serine => L-Seryl-tRNA(Ser). ATP + L-Serine + tRNA(Ser) <=> AMP + Diphosphate + L-Seryl-tRNA(Ser) (R03662, EC 6.1.1.11). Catalysed by seryl-tRNA synthetase: serS (GJV44_00336).
L-Threonine => L-Threonyl-tRNA(Thr). ATP + L-Threonine + tRNA(Thr) <=> AMP + Diphosphate + L-Threonyl-tRNA(Thr) (R03663, EC 6.1.1.3). Catalysed by threonyl-tRNA synthetase: thrS (GJV44_00209).
L-Tryptophan => L-Tryptophanyl-tRNA(Trp). ATP + L-Tryptophan + tRNA(Trp) <=> AMP + Diphosphate + L-Tryptophanyl-tRNA(Trp) (R03664, EC 6.1.1.2). Catalysed by tryptophanyl-tRNA synthetase: GJV44_00574.
L-Valine => L-Valyl-tRNA(Val). ATP + L-Valine + tRNA(Val) <=> AMP + Diphosphate + L-Valyl-tRNA(Val) (R03665, EC 6.1.1.9). Catalysed by valyl-tRNA synthetase: valS (GJV44_00234).
L-Aspartate => L-Aspartyl-tRNA(Asp). tRNA(Asp) + L-Aspartate + ATP <=> L-Aspartyl-tRNA(Asp) + Diphosphate + AMP (R05577, EC 6.1.1.12). Catalysed by aspartyl-tRNA synthetase: aspS (GJV44_00794).
L-Serine => L-Seryl-tRNA(Sec). ATP + L-Serine + tRNA(Sec) <=> AMP + Diphosphate + L-Seryl-tRNA(Sec) (R08218, EC 6.1.1.11). Catalysed by seryl-tRNA synthetase: serS.

Other genes on the map:
GJV44_00043: tRNA-Ala [K14218]
GJV44_00217: tRNA-Ala [K14218]
GJV44_00484: tRNA-Ala [K14218]
GJV44_00192: tRNA-Ala [K14218]
GJV44_00856: tRNA-Ala [K14218]
GJV44_00321: tRNA-Arg [K14219]
GJV44_00029: tRNA-Arg [K14219]
GJV44_00602: tRNA-Arg [K14219]
GJV44_00291: tRNA-Asn [K14220]
GJV44_00190: tRNA-Asp [K14221]
GJV44_00262: tRNA-Cys [K14222]
GJV44_00816: tRNA-Gln [K14223]
GJV44_00191: tRNA-Glu [K14224]
GJV44_00263: tRNA-Gly [K14225]
GJV44_00047: tRNA-Gly [K14225]
GJV44_00549: tRNA-His [K14226]
GJV44_00042: tRNA-Ile [K14227]
GJV44_00218: tRNA-Ile [K14227]
GJV44_00485: tRNA-Ile [K14227]
GJV44_00131: tRNA-Leu [K14228]
GJV44_00659: tRNA-Leu [K14228]
GJV44_00543: tRNA-Leu [K14228]
GJV44_00615: tRNA-Lys [K14229]
GJV44_00913: tRNA-Lys [K14229]
GJV44_00677: tRNA-Met [K14230]
GJV44_00220: tRNA-Met [K14230]
GJV44_00763: tRNA-Met [K14230]
GJV44_00903: tRNA-Phe [K14231]
GJV44_00604: tRNA-Pro [K14232]
GJV44_00457: tRNA-Pro [K14232]
GJV44_00561: tRNA-Ser [K14233]
GJV44_00094: tRNA-Ser [K14233]
GJV44_00329: tRNA-Ser [K14233]
GJV44_00335: tRNA-Ser [K14233]
GJV44_00318: tRNA-Thr [K14234]
GJV44_00048: tRNA-Thr [K14234]
GJV44_00503: tRNA-Thr [K14234]
GJV44_00050: tRNA-Trp [K14235]
GJV44_00046: tRNA-Tyr [K14236]
GJV44_00538: tRNA-Val [K14237]
GJV44_00254: tRNA-Val [K14237]
GJV44_00210: tRNA-Val [K14237]
